Organism: Prochlorococcus marinus subsp. marinus str. CCMP1375. Proteins placed by automatic annotation (unreviewed entries).

Member: magnesium chelatase (EC 6.6.1.1). Genes: chlI (Pro_1146, Q7VBE9), chlD (Pro_0319, Q7VDP9)
  protoporphyrin IX + Mg(2+) + ATP + H2O = Mg-protoporphyrin IX + ADP + phosphate + 3 H(+) [RHEA:13961]
Other members. Genes: por (Pro_0791, Q7VCE9), por (Pro_0543, Q7VD40)

Pathway: chlorophyll biosynthesis (porphyrin-containing compound metabolism) in Prochlorococcus marinus subsp. marinus str. CCMP1375.
